# TRIUR3_17243 targets

Organism: Triticum urartu
Source: PlantRegMap
Method: promoter scan with the factor's binding motif, no further support

Genes with the motif in their promoter (1558):
TRIUR3_00587, TRIUR3_14174, TRIUR3_08558, TRIUR3_32374, TRIUR3_19397, TRIUR3_12404, TRIUR3_19332, TRIUR3_06104, EPlTURG00000000435, TRIUR3_14915, TRIUR3_32966, TRIUR3_04934, TRIUR3_01928, TRIUR3_08990, TRIUR3_35177, TRIUR3_12372, TRIUR3_05852, TRIUR3_00582, TRIUR3_27145, TRIUR3_13440, TRIUR3_21919, EPlTURG00000000954, TRIUR3_28292, TRIUR3_23948, TRIUR3_02141,
TRIUR3_07888, TRIUR3_12585, TRIUR3_00311, TRIUR3_16578, TRIUR3_11434, TRIUR3_22860, TRIUR3_14318, TRIUR3_12056, TRIUR3_29251, TRIUR3_20317, TRIUR3_32055, TRIUR3_23619, TRIUR3_12313, TRIUR3_32409, TRIUR3_05027, TRIUR3_04535, TRIUR3_21855, TRIUR3_23744, TRIUR3_13216, TRIUR3_34674, EPlTURG00000000051, TRIUR3_33466, TRIUR3_33156, TRIUR3_09897, TRIUR3_01279,
TRIUR3_21591, TRIUR3_05162, TRIUR3_06956, TRIUR3_29164, TRIUR3_07471, TRIUR3_23378, TRIUR3_34372, TRIUR3_01041, TRIUR3_01882, TRIUR3_08462, TRIUR3_26422, TRIUR3_01264, TRIUR3_32580, TRIUR3_01891, TRIUR3_25228, TRIUR3_32000, TRIUR3_04489, TRIUR3_30960, TRIUR3_23370, TRIUR3_16609, TRIUR3_34934, TRIUR3_14647, TRIUR3_04132, TRIUR3_35138, TRIUR3_03106,
TRIUR3_32114, TRIUR3_26134, TRIUR3_21756, TRIUR3_06249, TRIUR3_20381, EPlTURG00000002088, TRIUR3_15811, TRIUR3_29094, TRIUR3_28983, TRIUR3_04995, TRIUR3_07669, TRIUR3_01845, TRIUR3_30008, TRIUR3_29387, TRIUR3_30399, TRIUR3_18927, TRIUR3_15107, TRIUR3_16802, TRIUR3_28380, TRIUR3_08820, TRIUR3_34099, TRIUR3_02636, TRIUR3_09358, TRIUR3_26714, TRIUR3_06113,
TRIUR3_10781, TRIUR3_30570, TRIUR3_06819, TRIUR3_02643, TRIUR3_00910, TRIUR3_13342, TRIUR3_16449, TRIUR3_29160, EPlTURG00000001146, TRIUR3_29276, TRIUR3_04395, TRIUR3_32283, TRIUR3_10948, TRIUR3_25401, TRIUR3_28617, TRIUR3_06782, TRIUR3_02385, TRIUR3_07559, TRIUR3_22812, TRIUR3_22023, TRIUR3_19851, TRIUR3_31158, TRIUR3_13129, TRIUR3_06451, TRIUR3_04562,
TRIUR3_32260, TRIUR3_15432, TRIUR3_30328, TRIUR3_26719, TRIUR3_08845, TRIUR3_15399, TRIUR3_34978, TRIUR3_21969, TRIUR3_25755, EPlTURG00000001551, TRIUR3_35461, TRIUR3_33846, TRIUR3_11112, TRIUR3_34845, TRIUR3_33082, EPlTURG00000002043, TRIUR3_21281, TRIUR3_22383, TRIUR3_18570, TRIUR3_04309, TRIUR3_17399, TRIUR3_27000, TRIUR3_30239, TRIUR3_33163, TRIUR3_22664,
TRIUR3_23090, TRIUR3_16779, EPlTURG00000001132, TRIUR3_11699, TRIUR3_34981, TRIUR3_20116, TRIUR3_07189, TRIUR3_07558, TRIUR3_26258, TRIUR3_20864, TRIUR3_18290, TRIUR3_23741, TRIUR3_19644, TRIUR3_09325, TRIUR3_03255, TRIUR3_09097, TRIUR3_04487, TRIUR3_32571, TRIUR3_11525, TRIUR3_30313, TRIUR3_25625, TRIUR3_03609, TRIUR3_05400, TRIUR3_10404, TRIUR3_22247,
TRIUR3_08187, TRIUR3_02130, TRIUR3_04849, TRIUR3_19805, TRIUR3_34276, TRIUR3_09889, TRIUR3_17466, TRIUR3_32482, TRIUR3_06659, TRIUR3_30074, TRIUR3_29080, TRIUR3_02744, TRIUR3_05866, TRIUR3_19519, TRIUR3_14525, TRIUR3_17511, TRIUR3_28572, TRIUR3_35164, TRIUR3_16743, TRIUR3_15692, TRIUR3_27030, TRIUR3_13147, TRIUR3_31868, TRIUR3_12123, TRIUR3_24735,
TRIUR3_24207, TRIUR3_07518, TRIUR3_01575, TRIUR3_15315, TRIUR3_33042, TRIUR3_28559, TRIUR3_29331, TRIUR3_34707, TRIUR3_27222, TRIUR3_26743, TRIUR3_32704, TRIUR3_05534, TRIUR3_29103, TRIUR3_25721, TRIUR3_33582, TRIUR3_10320, TRIUR3_18710, TRIUR3_03870, TRIUR3_34277, TRIUR3_18138, TRIUR3_26718, TRIUR3_26696, TRIUR3_07871, TRIUR3_26543, EPlTURG00000010016,
TRIUR3_21375, TRIUR3_34386, TRIUR3_05047, TRIUR3_32272, TRIUR3_24095, TRIUR3_11744, TRIUR3_13253, TRIUR3_04311, TRIUR3_10485, TRIUR3_08870, TRIUR3_04119, TRIUR3_18953, TRIUR3_19410, TRIUR3_23815, TRIUR3_13398, TRIUR3_01427, TRIUR3_21869, TRIUR3_35448, EPlTURG00000001008, TRIUR3_11743, TRIUR3_22114, TRIUR3_03978, TRIUR3_17865, TRIUR3_02193, TRIUR3_34478,
TRIUR3_15168, TRIUR3_08486, TRIUR3_00074, TRIUR3_11755, EPlTURG00000000617, TRIUR3_33735, TRIUR3_26689, TRIUR3_01169, TRIUR3_27676, TRIUR3_10991, TRIUR3_23456, TRIUR3_19421, TRIUR3_22862, TRIUR3_25097, TRIUR3_15600, TRIUR3_31117, TRIUR3_02775, TRIUR3_30734, TRIUR3_25979, TRIUR3_30841, TRIUR3_04933, TRIUR3_15331, TRIUR3_13024, TRIUR3_33556, TRIUR3_28943,
TRIUR3_22774, TRIUR3_24285, TRIUR3_27647, TRIUR3_24034, TRIUR3_33570, TRIUR3_16999, TRIUR3_35030, TRIUR3_01339, TRIUR3_33716, TRIUR3_21598, TRIUR3_25682, TRIUR3_12970, TRIUR3_20519, TRIUR3_11643, EPlTURG00000001999, TRIUR3_11432, TRIUR3_30752, TRIUR3_01516, TRIUR3_12707, TRIUR3_22022, TRIUR3_32968, TRIUR3_04225, TRIUR3_13077, TRIUR3_11738, TRIUR3_10763,
TRIUR3_02415, TRIUR3_04599, TRIUR3_15028, TRIUR3_26485, TRIUR3_17306, TRIUR3_15923, TRIUR3_32173, TRIUR3_29520, TRIUR3_17536, TRIUR3_28161, TRIUR3_01644, TRIUR3_03887, TRIUR3_03926, TRIUR3_27623, TRIUR3_17715, TRIUR3_14293, EPlTURG00000001629, TRIUR3_08574, EPlTURG00000010053, TRIUR3_32685, EPlTURG00000002100, TRIUR3_20591, TRIUR3_32439, TRIUR3_09542, TRIUR3_04647,
TRIUR3_10880, TRIUR3_22524, TRIUR3_29295, TRIUR3_31599, TRIUR3_34502, TRIUR3_03618, TRIUR3_11935, TRIUR3_11050, TRIUR3_19961, TRIUR3_12607, TRIUR3_16162, TRIUR3_16792, TRIUR3_27791, TRIUR3_16230, TRIUR3_19584, TRIUR3_13135, TRIUR3_26181, TRIUR3_04530, TRIUR3_02358, TRIUR3_12433, TRIUR3_24446, TRIUR3_30056, TRIUR3_25640, TRIUR3_03312, TRIUR3_00497,
TRIUR3_12817, TRIUR3_13792, TRIUR3_23509, TRIUR3_19956, TRIUR3_08724, EPlTURG00000002150, TRIUR3_16350, TRIUR3_26961, TRIUR3_15904, TRIUR3_07635, TRIUR3_24880, TRIUR3_31769, TRIUR3_26805, EPlTURG00000000917, TRIUR3_24636, TRIUR3_29458, TRIUR3_17546, TRIUR3_02621, TRIUR3_09111, TRIUR3_32356, TRIUR3_10438, EPlTURG00000002573, TRIUR3_11526, TRIUR3_15764, TRIUR3_06326,
TRIUR3_14751, TRIUR3_03020, TRIUR3_22972, TRIUR3_28911, TRIUR3_12516, TRIUR3_26779, TRIUR3_18742, EPlTURG00000002270, TRIUR3_07406, TRIUR3_13600, TRIUR3_13531, TRIUR3_02449, EPlTURG00000001057, TRIUR3_15568, TRIUR3_00567, TRIUR3_15451, TRIUR3_03242, TRIUR3_24334, TRIUR3_28691, TRIUR3_33014, TRIUR3_18830, TRIUR3_09370, TRIUR3_01109, TRIUR3_21385, TRIUR3_18754,
TRIUR3_20886, TRIUR3_34133, TRIUR3_09014, TRIUR3_22352, TRIUR3_25713, TRIUR3_29594, TRIUR3_02924, TRIUR3_10047, TRIUR3_21989, TRIUR3_09541, TRIUR3_20644, TRIUR3_11202, TRIUR3_18601, TRIUR3_13321, TRIUR3_00082, TRIUR3_21427, TRIUR3_29505, TRIUR3_19799, TRIUR3_28904, TRIUR3_18223, TRIUR3_01989, TRIUR3_13256, TRIUR3_28002, TRIUR3_17430, TRIUR3_28894,
TRIUR3_33785, TRIUR3_06219, TRIUR3_11425, TRIUR3_17082, TRIUR3_15802, TRIUR3_32689, TRIUR3_18305, TRIUR3_13190, TRIUR3_04288, TRIUR3_31874, EPlTURG00000002460, TRIUR3_05739, TRIUR3_27294, TRIUR3_12408, TRIUR3_03077, TRIUR3_34684, TRIUR3_27509, TRIUR3_01437, TRIUR3_12509, TRIUR3_27324, TRIUR3_07013, TRIUR3_01937, EPlTURG00000002410, TRIUR3_23172, TRIUR3_19899,
TRIUR3_31988, EPlTURG00000002398, TRIUR3_31734, TRIUR3_10852, TRIUR3_06095, TRIUR3_18703, TRIUR3_07205, TRIUR3_34218, TRIUR3_22243, TRIUR3_14501, EPlTURG00000000895, EPlTURG00000001473, TRIUR3_15425, TRIUR3_34544, TRIUR3_05567, TRIUR3_17009, TRIUR3_11958, TRIUR3_14632, EPlTURG00000002562, TRIUR3_25873, TRIUR3_29940, TRIUR3_31154, TRIUR3_32122, TRIUR3_14397, TRIUR3_27532,
TRIUR3_27231, TRIUR3_01612, TRIUR3_17872, TRIUR3_29523, TRIUR3_16867, TRIUR3_31887, TRIUR3_00746, TRIUR3_31548, TRIUR3_11742, TRIUR3_19166, TRIUR3_05248, TRIUR3_03261, TRIUR3_06455, TRIUR3_14689, EPlTURG00000001623, EPlTURG00000000083, TRIUR3_33383, TRIUR3_26044, TRIUR3_14128, TRIUR3_29637, TRIUR3_16742, TRIUR3_04402, TRIUR3_04380, TRIUR3_25048, TRIUR3_01675,
TRIUR3_27174, TRIUR3_16243, TRIUR3_02677, TRIUR3_06250, TRIUR3_13143, TRIUR3_21495, TRIUR3_21937, TRIUR3_33802, TRIUR3_33978, TRIUR3_12466, TRIUR3_06458, TRIUR3_22126, TRIUR3_02161, TRIUR3_26879, TRIUR3_07161, TRIUR3_06462, TRIUR3_27277, TRIUR3_13609, TRIUR3_12348, TRIUR3_18681, TRIUR3_10605, TRIUR3_22150, TRIUR3_35298, TRIUR3_16477, TRIUR3_08995,
TRIUR3_07223, TRIUR3_27355, TRIUR3_17712, TRIUR3_33063, TRIUR3_32207, TRIUR3_10587, TRIUR3_11758, TRIUR3_26187, TRIUR3_14950, TRIUR3_35291, TRIUR3_03844, TRIUR3_05267, TRIUR3_23544, TRIUR3_28437, TRIUR3_20401, TRIUR3_34987, TRIUR3_17831, TRIUR3_05674, TRIUR3_19184, TRIUR3_21724, TRIUR3_22233, EPlTURG00000000391, TRIUR3_00166, TRIUR3_14587, TRIUR3_05670,
TRIUR3_19764, TRIUR3_27734, TRIUR3_28267, TRIUR3_26383, TRIUR3_16884, TRIUR3_02212, TRIUR3_29257, TRIUR3_04345, TRIUR3_00486, TRIUR3_03182, TRIUR3_35252, TRIUR3_02048, TRIUR3_03041, TRIUR3_33847, TRIUR3_15105, TRIUR3_10822, TRIUR3_33756, TRIUR3_15033, TRIUR3_22775, TRIUR3_19553, TRIUR3_03773, TRIUR3_33597, TRIUR3_02272, TRIUR3_03009, EPlTURG00000001083,
TRIUR3_24472, TRIUR3_04447, TRIUR3_19701, TRIUR3_03809, TRIUR3_07135, TRIUR3_25532, TRIUR3_20635, TRIUR3_33680, TRIUR3_10743, TRIUR3_34850, TRIUR3_23926, TRIUR3_07609, TRIUR3_12497, TRIUR3_01426, TRIUR3_33512, TRIUR3_30120, TRIUR3_21084, EPlTURG00000001914, TRIUR3_10510, TRIUR3_05328, TRIUR3_19660, TRIUR3_02648, TRIUR3_03230, TRIUR3_12800, TRIUR3_02871,
TRIUR3_18233, TRIUR3_02049, TRIUR3_20095, TRIUR3_17205, TRIUR3_22728, TRIUR3_28287, TRIUR3_18835, TRIUR3_23561, TRIUR3_33969, TRIUR3_16950, TRIUR3_00804, TRIUR3_35289, TRIUR3_15682, TRIUR3_07348, TRIUR3_01912, TRIUR3_22314, TRIUR3_28301, TRIUR3_25762, EPlTURG00000002636, TRIUR3_23276, TRIUR3_24473, TRIUR3_26125, TRIUR3_31718, TRIUR3_21705, TRIUR3_23758,
TRIUR3_04197, EPlTURG00000001095, TRIUR3_25084, EPlTURG00000002660, TRIUR3_10557, TRIUR3_32917, TRIUR3_17168, TRIUR3_10020, TRIUR3_11358, EPlTURG00000010086, EPlTURG00000000110, TRIUR3_04633, TRIUR3_09952, EPlTURG00000000517, TRIUR3_15852, TRIUR3_19917, TRIUR3_12356, TRIUR3_31507, TRIUR3_13176, TRIUR3_26994, TRIUR3_14297, TRIUR3_02377, TRIUR3_31359, TRIUR3_32853, TRIUR3_19663,
TRIUR3_23834, TRIUR3_34734, TRIUR3_27457, TRIUR3_20470, TRIUR3_24747, TRIUR3_08836, TRIUR3_13698, TRIUR3_09843, TRIUR3_32647, TRIUR3_26476, TRIUR3_13097, TRIUR3_08802, TRIUR3_03908, TRIUR3_18819, TRIUR3_23493, TRIUR3_07515, TRIUR3_02827, TRIUR3_06460, TRIUR3_08323, TRIUR3_04916, TRIUR3_19294, TRIUR3_11881, TRIUR3_13066, TRIUR3_17246, TRIUR3_21447,
TRIUR3_03222, TRIUR3_18507, TRIUR3_03605, TRIUR3_19715, TRIUR3_34061, TRIUR3_10099, TRIUR3_23643, TRIUR3_02256, TRIUR3_03345, TRIUR3_05668, TRIUR3_17219, TRIUR3_18642, TRIUR3_14487, TRIUR3_00408, TRIUR3_33998, TRIUR3_21459, TRIUR3_27602, TRIUR3_33753, TRIUR3_32022, TRIUR3_24774, TRIUR3_03181, TRIUR3_05851, TRIUR3_23917, TRIUR3_12181, TRIUR3_07210,
TRIUR3_09749, TRIUR3_35092, EPlTURG00000000468, TRIUR3_04618, TRIUR3_28496, TRIUR3_04669, TRIUR3_30035, TRIUR3_15823, TRIUR3_16896, TRIUR3_05146, TRIUR3_32462, TRIUR3_05360, TRIUR3_19303, TRIUR3_27536, TRIUR3_04501, TRIUR3_09603, TRIUR3_06463, TRIUR3_04103, TRIUR3_29436, TRIUR3_24922, TRIUR3_07318, TRIUR3_16751, TRIUR3_26495, TRIUR3_10803, TRIUR3_04096,
TRIUR3_08405, EPlTURG00000001505, TRIUR3_12306, EPlTURG00000002024, TRIUR3_11389, EPlTURG00000010088, TRIUR3_14242, TRIUR3_25906, TRIUR3_18784, TRIUR3_35077, TRIUR3_05464, TRIUR3_01196, TRIUR3_34329, TRIUR3_10161, TRIUR3_10589, TRIUR3_21133, TRIUR3_03259, TRIUR3_19342, TRIUR3_29647, TRIUR3_22090, TRIUR3_16844, TRIUR3_17853, TRIUR3_11859, TRIUR3_13984, TRIUR3_20458,
TRIUR3_26821, EPlTURG00000000912, TRIUR3_33434, TRIUR3_28792, TRIUR3_15517, TRIUR3_14874, TRIUR3_18947, TRIUR3_02316, TRIUR3_09116, EPlTURG00000000915, TRIUR3_34421, TRIUR3_08422, TRIUR3_05296, EPlTURG00000001178, TRIUR3_23344, TRIUR3_10038, TRIUR3_21058, TRIUR3_19838, TRIUR3_11915, TRIUR3_11169, TRIUR3_10241, TRIUR3_20483, TRIUR3_01714, TRIUR3_04628, TRIUR3_13783,
TRIUR3_28214, TRIUR3_06196, TRIUR3_24020, TRIUR3_34971, TRIUR3_04959, TRIUR3_33195, TRIUR3_10230, TRIUR3_05337, TRIUR3_26965, TRIUR3_00434, EPlTURG00000000118, TRIUR3_26692, TRIUR3_04218, TRIUR3_24162, TRIUR3_35082, TRIUR3_00633, TRIUR3_34235, TRIUR3_18911, TRIUR3_12207, TRIUR3_06174, TRIUR3_31243, TRIUR3_08746, TRIUR3_02645, TRIUR3_10088, TRIUR3_09273,
TRIUR3_26439, TRIUR3_34730, TRIUR3_06449, TRIUR3_33694, TRIUR3_25571, TRIUR3_10027, EPlTURG00000000864, TRIUR3_18025, TRIUR3_14271, TRIUR3_22935, TRIUR3_30877, TRIUR3_21116, TRIUR3_01673, TRIUR3_19957, TRIUR3_27445, TRIUR3_31006, TRIUR3_20866, TRIUR3_27895, TRIUR3_14539, TRIUR3_15778, EPlTURG00000000706, TRIUR3_30346, EPlTURG00000010004, TRIUR3_19432, TRIUR3_17119,
TRIUR3_32163, TRIUR3_19721, TRIUR3_10785, TRIUR3_17442, TRIUR3_18499, TRIUR3_34363, TRIUR3_06988, EPlTURG00000002633, TRIUR3_34484, TRIUR3_30648, TRIUR3_09565, TRIUR3_12808, EPlTURG00000000021, TRIUR3_20638, TRIUR3_29102, TRIUR3_01528, TRIUR3_24521, TRIUR3_25955, TRIUR3_06586, TRIUR3_19979, TRIUR3_28416, TRIUR3_00739, TRIUR3_19753, TRIUR3_21870, TRIUR3_06984,
TRIUR3_33841, TRIUR3_09997, TRIUR3_22402, TRIUR3_21268, TRIUR3_05475, EPlTURG00000002310, TRIUR3_01887, TRIUR3_22152, TRIUR3_14953, TRIUR3_08633, TRIUR3_11891, EPlTURG00000001035, TRIUR3_11089, TRIUR3_10673, TRIUR3_23730, TRIUR3_15967, TRIUR3_06448, TRIUR3_19608, TRIUR3_04711, TRIUR3_24388, TRIUR3_06172, TRIUR3_08039, TRIUR3_24790, TRIUR3_10933, TRIUR3_32322,
TRIUR3_07457, TRIUR3_24188, TRIUR3_09730, TRIUR3_25349, TRIUR3_25848, TRIUR3_07197, TRIUR3_03583, TRIUR3_02228, TRIUR3_19953, TRIUR3_33837, TRIUR3_05301, TRIUR3_07692, TRIUR3_11179, TRIUR3_06429, TRIUR3_01535, TRIUR3_00037, TRIUR3_27619, TRIUR3_34824, TRIUR3_35334, TRIUR3_34543, TRIUR3_01394, TRIUR3_15453, TRIUR3_01329, TRIUR3_08976, TRIUR3_12757,
TRIUR3_28262, TRIUR3_00888, TRIUR3_02877, TRIUR3_17332, EPlTURG00000001637, TRIUR3_00828, TRIUR3_14195, TRIUR3_08386, TRIUR3_35359, TRIUR3_00344, TRIUR3_07061, TRIUR3_13684, TRIUR3_04304, TRIUR3_29146, TRIUR3_00215, TRIUR3_32814, TRIUR3_14526, TRIUR3_09280, TRIUR3_19563, TRIUR3_33076, TRIUR3_06823, TRIUR3_15167, EPlTURG00000001975, TRIUR3_06244, TRIUR3_25616,
TRIUR3_05488, TRIUR3_01393, TRIUR3_26198, TRIUR3_28863, TRIUR3_01665, TRIUR3_26798, TRIUR3_04258, TRIUR3_33461, TRIUR3_16822, TRIUR3_34748, TRIUR3_07193, TRIUR3_10345, TRIUR3_31788, TRIUR3_25013, TRIUR3_04001, TRIUR3_20606, TRIUR3_24990, TRIUR3_18231, TRIUR3_00660, TRIUR3_21408, TRIUR3_18593, TRIUR3_25767, TRIUR3_02644, TRIUR3_10607, TRIUR3_22591,
TRIUR3_22965, TRIUR3_30308, TRIUR3_23484, TRIUR3_30911, TRIUR3_31073, TRIUR3_26925, TRIUR3_09738, TRIUR3_16425, TRIUR3_11877, TRIUR3_00704, EPlTURG00000001598, TRIUR3_21376, TRIUR3_00643, TRIUR3_08472, TRIUR3_26389, EPlTURG00000010089, TRIUR3_19256, TRIUR3_23290, TRIUR3_00730, TRIUR3_11959, EPlTURG00000001927, TRIUR3_28257, TRIUR3_06794, TRIUR3_13630, EPlTURG00000000252,
TRIUR3_25590, TRIUR3_31992, TRIUR3_00756, TRIUR3_10709, TRIUR3_34370, EPlTURG00000000337, TRIUR3_17072, EPlTURG00000001531, TRIUR3_26215, TRIUR3_17695, EPlTURG00000000363, TRIUR3_20090, TRIUR3_13904, TRIUR3_25542, TRIUR3_01044, TRIUR3_30287, TRIUR3_04376, TRIUR3_34108, EPlTURG00000000538, TRIUR3_08452, EPlTURG00000000714, TRIUR3_09623, TRIUR3_09040, TRIUR3_23527, TRIUR3_11761,
TRIUR3_14999, TRIUR3_00290, TRIUR3_25698, TRIUR3_27172, TRIUR3_19585, TRIUR3_09741, TRIUR3_21550, TRIUR3_27081, TRIUR3_10242, TRIUR3_30829, TRIUR3_20962, TRIUR3_07307, TRIUR3_11255, TRIUR3_33305, TRIUR3_05327, TRIUR3_09856, TRIUR3_21282, TRIUR3_00168, TRIUR3_18660, TRIUR3_31167, TRIUR3_15858, TRIUR3_02622, TRIUR3_34388, TRIUR3_04666, TRIUR3_17845,
TRIUR3_22423, TRIUR3_18666, TRIUR3_08984, TRIUR3_19399, EPlTURG00000001495, TRIUR3_17664, TRIUR3_11282, TRIUR3_24616, EPlTURG00000000315, TRIUR3_15244, TRIUR3_14642, TRIUR3_18331, EPlTURG00000002094, TRIUR3_14102, TRIUR3_10246, TRIUR3_10203, TRIUR3_35063, TRIUR3_09669, TRIUR3_35224, TRIUR3_08906, TRIUR3_03199, TRIUR3_25236, TRIUR3_17483, TRIUR3_17404, TRIUR3_31229,
TRIUR3_14339, TRIUR3_11153, TRIUR3_01731, TRIUR3_23517, TRIUR3_10447, TRIUR3_33518, TRIUR3_12888, TRIUR3_07667, TRIUR3_12710, TRIUR3_23209, TRIUR3_13665, TRIUR3_23687, TRIUR3_31448, TRIUR3_31823, TRIUR3_05675, EPlTURG00000000540, TRIUR3_07060, TRIUR3_23814, TRIUR3_06424, EPlTURG00000000673, TRIUR3_19744, TRIUR3_18246, TRIUR3_33149, TRIUR3_34311, TRIUR3_18678,
TRIUR3_04603, TRIUR3_25858, TRIUR3_15845, TRIUR3_02769, TRIUR3_10681, TRIUR3_27227, TRIUR3_10394, TRIUR3_24576, TRIUR3_30218, TRIUR3_19795, TRIUR3_12141, TRIUR3_23551, TRIUR3_35127, TRIUR3_00333, TRIUR3_20821, TRIUR3_08568, TRIUR3_29014, TRIUR3_07830, TRIUR3_13651, TRIUR3_07704, TRIUR3_00204, TRIUR3_19259, EPlTURG00000000718, EPlTURG00000001554, TRIUR3_19842,
TRIUR3_24806, EPlTURG00000002419, TRIUR3_31962, TRIUR3_34023, TRIUR3_06802, TRIUR3_14161, TRIUR3_32719, TRIUR3_02456, TRIUR3_11854, TRIUR3_01067, TRIUR3_12902, TRIUR3_22515, TRIUR3_24756, TRIUR3_01613, TRIUR3_07672, TRIUR3_10725, TRIUR3_18895, TRIUR3_25780, TRIUR3_02825, TRIUR3_05591, TRIUR3_25114, TRIUR3_29786, TRIUR3_23554, TRIUR3_28304, TRIUR3_10317,
TRIUR3_19606, TRIUR3_35428, TRIUR3_28670, TRIUR3_11178, TRIUR3_11152, TRIUR3_18829, TRIUR3_24175, TRIUR3_27338, TRIUR3_21718, TRIUR3_07074, TRIUR3_04488, TRIUR3_01316, TRIUR3_18389, TRIUR3_34735, TRIUR3_00102, TRIUR3_23120, TRIUR3_07603, EPlTURG00000001247, TRIUR3_33013, TRIUR3_18265, TRIUR3_05502, TRIUR3_23811, TRIUR3_11914, TRIUR3_07931, TRIUR3_14098,
TRIUR3_33859, TRIUR3_12947, TRIUR3_03450, TRIUR3_19240, TRIUR3_02760, TRIUR3_17366, TRIUR3_32735, TRIUR3_07124, TRIUR3_32350, TRIUR3_16102, TRIUR3_19145, TRIUR3_28442, TRIUR3_28258, TRIUR3_20460, TRIUR3_22200, TRIUR3_26969, TRIUR3_15078, TRIUR3_23979, TRIUR3_18628, TRIUR3_23449, TRIUR3_06970, TRIUR3_24903, TRIUR3_14859, TRIUR3_11433, EPlTURG00000002563,
TRIUR3_20157, TRIUR3_34188, TRIUR3_33967, TRIUR3_32063, TRIUR3_02073, TRIUR3_02844, TRIUR3_03135, TRIUR3_00334, TRIUR3_07064, TRIUR3_17538, EPlTURG00000002196, TRIUR3_31505, TRIUR3_15952, TRIUR3_22256, TRIUR3_19262, TRIUR3_35392, TRIUR3_27608, TRIUR3_03185, TRIUR3_31535, TRIUR3_19700, TRIUR3_28217, TRIUR3_21501, TRIUR3_11267, TRIUR3_33519, TRIUR3_07303,
TRIUR3_18682, TRIUR3_01510, TRIUR3_09527, TRIUR3_00863, TRIUR3_06615, TRIUR3_09916, TRIUR3_06635, TRIUR3_24543, TRIUR3_29508, TRIUR3_13469, TRIUR3_13715, TRIUR3_31883, TRIUR3_16499, TRIUR3_23338, TRIUR3_24952, EPlTURG00000000205, TRIUR3_26067, TRIUR3_03892, TRIUR3_23894, TRIUR3_19329, TRIUR3_16982, TRIUR3_24383, TRIUR3_09935, TRIUR3_31739, TRIUR3_01146,
TRIUR3_14509, TRIUR3_21251, TRIUR3_07792, TRIUR3_18050, TRIUR3_00865, TRIUR3_26083, TRIUR3_15752, TRIUR3_23303, TRIUR3_22983, TRIUR3_08008, TRIUR3_08458, EPlTURG00000001664, EPlTURG00000000482, TRIUR3_16722, TRIUR3_32996, TRIUR3_17635, TRIUR3_22650, TRIUR3_11876, TRIUR3_29797, TRIUR3_24587, TRIUR3_18296, TRIUR3_07206, TRIUR3_28103, TRIUR3_30493, TRIUR3_13291,
TRIUR3_18525, TRIUR3_16565, EPlTURG00000000314, TRIUR3_23453, TRIUR3_18260, TRIUR3_15040, TRIUR3_07269, EPlTURG00000000276, TRIUR3_03358, TRIUR3_19677, TRIUR3_26341, TRIUR3_17290, TRIUR3_12928, TRIUR3_25129, TRIUR3_27240, TRIUR3_12134, TRIUR3_10897, TRIUR3_14840, TRIUR3_23306, TRIUR3_18577, TRIUR3_24182, TRIUR3_31353, EPlTURG00000000437, TRIUR3_24625, TRIUR3_22326,
TRIUR3_23592, TRIUR3_17381, TRIUR3_32978, TRIUR3_32522, TRIUR3_24818, EPlTURG00000010036, TRIUR3_34768, TRIUR3_16633, TRIUR3_30518, TRIUR3_30263, TRIUR3_13070, EPlTURG00000002298, TRIUR3_32469, TRIUR3_31731, TRIUR3_30844, TRIUR3_23553, TRIUR3_11856, TRIUR3_12345, TRIUR3_07025, TRIUR3_03587, EPlTURG00000001540, TRIUR3_01335, TRIUR3_29580, TRIUR3_11954, TRIUR3_13957,
TRIUR3_22015, TRIUR3_21247, TRIUR3_35170, TRIUR3_20216, TRIUR3_00488, TRIUR3_24755, TRIUR3_29557, TRIUR3_18704, EPlTURG00000001816, TRIUR3_14579, TRIUR3_20350, TRIUR3_00622, TRIUR3_19250, TRIUR3_13623, TRIUR3_16994, TRIUR3_10428, TRIUR3_21950, TRIUR3_31877, TRIUR3_20601, TRIUR3_25911, TRIUR3_10716, TRIUR3_03716, TRIUR3_19526, EPlTURG00000001760, TRIUR3_31719,
TRIUR3_21654, TRIUR3_05180, TRIUR3_00178, TRIUR3_28039, TRIUR3_24200, TRIUR3_10528, TRIUR3_21160, TRIUR3_02912, TRIUR3_33874, TRIUR3_22501, TRIUR3_24179, TRIUR3_14649, EPlTURG00000002612, TRIUR3_17194, TRIUR3_03475, TRIUR3_18823, TRIUR3_32864, TRIUR3_05624, EPlTURG00000000986, TRIUR3_28072, EPlTURG00000000803, TRIUR3_00167, EPlTURG00000000692, TRIUR3_21916, TRIUR3_27268,
TRIUR3_27257, TRIUR3_33000, TRIUR3_01423, TRIUR3_00740, TRIUR3_21296, TRIUR3_02552, TRIUR3_22612, TRIUR3_35257, TRIUR3_16855, TRIUR3_20060, TRIUR3_05579, TRIUR3_10582, TRIUR3_11010, TRIUR3_35309, TRIUR3_03648, TRIUR3_30784, TRIUR3_33226, TRIUR3_11610, TRIUR3_35320, TRIUR3_05125, TRIUR3_34121, TRIUR3_09071, TRIUR3_13366, TRIUR3_11580, TRIUR3_00883,
TRIUR3_09413, TRIUR3_17572, TRIUR3_33250, TRIUR3_19137, TRIUR3_34198, TRIUR3_08074, TRIUR3_17961, TRIUR3_29469, TRIUR3_25749, TRIUR3_18761, TRIUR3_07202, TRIUR3_26974, TRIUR3_16429, TRIUR3_09613, TRIUR3_17177, TRIUR3_32525, TRIUR3_09044, EPlTURG00000001679, TRIUR3_30975, TRIUR3_21377, TRIUR3_27190, TRIUR3_19747, TRIUR3_31973, TRIUR3_02219, EPlTURG00000001570,
TRIUR3_26236, TRIUR3_33324, TRIUR3_28551, TRIUR3_11953, TRIUR3_08250, TRIUR3_20451, TRIUR3_01198, TRIUR3_17943, TRIUR3_24375, TRIUR3_14531, TRIUR3_33883, TRIUR3_26950, TRIUR3_01372, TRIUR3_25271, TRIUR3_18008, TRIUR3_30205, TRIUR3_05406, TRIUR3_33252, TRIUR3_21549, TRIUR3_31643, TRIUR3_28640, TRIUR3_34638, TRIUR3_31582, TRIUR3_24491, TRIUR3_34947,
TRIUR3_34012, TRIUR3_09725, TRIUR3_03576, TRIUR3_19541, TRIUR3_19892, TRIUR3_20235, TRIUR3_32117, TRIUR3_17640, TRIUR3_22156, TRIUR3_20959, TRIUR3_07154, TRIUR3_04852, TRIUR3_35402, TRIUR3_01452, TRIUR3_13268, TRIUR3_12268, TRIUR3_09891, TRIUR3_16314, TRIUR3_24770, TRIUR3_01462, TRIUR3_21287, TRIUR3_19919, TRIUR3_07186, EPlTURG00000000519, TRIUR3_14216,
EPlTURG00000002050, TRIUR3_19888, TRIUR3_31459, TRIUR3_12850, TRIUR3_25217, TRIUR3_19442, TRIUR3_25586, TRIUR3_19119, TRIUR3_26752, TRIUR3_14744, TRIUR3_03125, TRIUR3_03584, TRIUR3_15271, TRIUR3_14016, TRIUR3_12093, TRIUR3_34111, TRIUR3_16146, TRIUR3_01842, TRIUR3_07990, TRIUR3_30737, TRIUR3_07344, TRIUR3_26466, TRIUR3_08809, TRIUR3_15000, EPlTURG00000002494,
TRIUR3_02708, TRIUR3_31000, TRIUR3_24926, TRIUR3_15337, TRIUR3_34766, EPlTURG00000000683, TRIUR3_04737, TRIUR3_18243, TRIUR3_18341, TRIUR3_08767, TRIUR3_32343, TRIUR3_10402, TRIUR3_31813, TRIUR3_30410, TRIUR3_17277, TRIUR3_14909, TRIUR3_34239, TRIUR3_15322, TRIUR3_15634, TRIUR3_33132, TRIUR3_16405, TRIUR3_34972, TRIUR3_19658, TRIUR3_23903, TRIUR3_12174,
TRIUR3_25941, TRIUR3_24181, TRIUR3_32135, TRIUR3_07387, TRIUR3_08129, TRIUR3_05429, TRIUR3_30143, TRIUR3_10758, TRIUR3_02572, TRIUR3_18467, TRIUR3_11261, TRIUR3_16133, TRIUR3_32125, EPlTURG00000001378, TRIUR3_16193, TRIUR3_14609, TRIUR3_30281, TRIUR3_09688, TRIUR3_07730, TRIUR3_17132, TRIUR3_18399, TRIUR3_29745, TRIUR3_28753, TRIUR3_07138, TRIUR3_29755,
TRIUR3_05026, TRIUR3_00566, TRIUR3_11018, TRIUR3_29457, TRIUR3_25701, TRIUR3_05179, TRIUR3_05594, TRIUR3_28231, TRIUR3_14882, TRIUR3_21263, TRIUR3_06097, TRIUR3_24679, TRIUR3_10672, TRIUR3_06344, TRIUR3_08945, TRIUR3_06385, TRIUR3_24260, TRIUR3_07008, TRIUR3_18634, TRIUR3_30076, EPlTURG00000002499, TRIUR3_28220, TRIUR3_01180, TRIUR3_20374, TRIUR3_11465,
TRIUR3_22735, TRIUR3_20891, TRIUR3_08095, TRIUR3_12419, TRIUR3_24571, TRIUR3_04003, TRIUR3_27877, TRIUR3_07270
